A KEGG organism pathway
Organism: Bacillus aerophilus (Prokaryotes > Bacteria > Bacilli > Bacillus)
Genes are placed on KEGG's reference pathway by orthology. The organism may not use every step.

Reaction sequence 1
(1) Phosphoenolpyruvate + D-Erythrose 4-phosphate => 2-Dehydro-3-deoxy-D-arabino-heptonate 7-phosphate. Phosphoenolpyruvate + D-Erythrose 4-phosphate + H2O <=> 2-Dehydro-3-deoxy-D-arabino-heptonate 7-phosphate + Orthophosphate (R01826, EC 2.5.1.54). Catalysed by 3-deoxy-7-phosphoheptulonate synthase / chorismate mutase: BAE_01625.
(2) 2-Dehydro-3-deoxy-D-arabino-heptonate 7-phosphate => 3-Dehydroquinate. 2-Dehydro-3-deoxy-D-arabino-heptonate 7-phosphate <=> 3-Dehydroquinate + Orthophosphate (R03083, EC 4.2.3.4). Catalysed by 3-dehydroquinate synthase: BAE_17905.
(3) 3-Dehydroquinate <=> 3-Dehydroshikimate. 3-Dehydroquinate <=> 3-Dehydroshikimate + H2O (R03084, EC 4.2.1.10). Catalysed by 3-dehydroquinate dehydratase I: BAE_09360; 3-dehydroquinate dehydratase II: aroQ (BAE_18800).
(4) 3-Dehydroshikimate <=> Shikimate. Shikimate + NADP+ <=> 3-Dehydroshikimate + NADPH + H+ (R02413, EC 1.1.1.25). Catalysed by shikimate dehydrogenase: BAE_19410.
(5) Shikimate => Shikimate 3-phosphate. ATP + Shikimate <=> ADP + Shikimate 3-phosphate (R02412, EC 2.7.1.71). Catalysed by shikimate kinase: BAE_09395.
(6) Shikimate 3-phosphate <=> 5-O-(1-Carboxyvinyl)-3-phosphoshikimate. Phosphoenolpyruvate + Shikimate 3-phosphate <=> Orthophosphate + 5-O-(1-Carboxyvinyl)-3-phosphoshikimate (R03460, EC 2.5.1.19). Catalysed by 3-phosphoshikimate 1-carboxyvinyltransferase: aroA (BAE_17855).
(7) 5-O-(1-Carboxyvinyl)-3-phosphoshikimate => Chorismate. 5-O-(1-Carboxyvinyl)-3-phosphoshikimate <=> Chorismate + Orthophosphate (R01714, EC 4.2.3.5). Catalysed by chorismate synthase: BAE_17910.

Reaction sequence 2
(1) Chorismate => Anthranilate. Chorismate + Ammonia <=> Anthranilate + Pyruvate + H2O (R00985, EC 4.1.3.27). Catalysed by anthranilate synthase component I: BAE_17895. Alternatively: Chorismate + L-Glutamine <=> Anthranilate + Pyruvate + L-Glutamate (R00986, EC 4.1.3.27). Catalysed by anthranilate synthase component I: BAE_17895.
(2) Anthranilate <=> N-(5-Phospho-D-ribosyl)anthranilate. N-(5-Phospho-D-ribosyl)anthranilate + Diphosphate <=> Anthranilate + 5-Phospho-alpha-D-ribose 1-diphosphate (R01073, EC 2.4.2.18). Catalysed by anthranilate phosphoribosyltransferase: trpD (BAE_17890).
(3) N-(5-Phospho-D-ribosyl)anthranilate <=> 1-(2-Carboxyphenylamino)-1-deoxy-D-ribulose 5-phosphate (R03509, EC 5.3.1.24). Catalysed by phosphoribosylanthranilate isomerase: BAE_17880.
(4) 1-(2-Carboxyphenylamino)-1-deoxy-D-ribulose 5-phosphate <=> Indoleglycerol phosphate. 1-(2-Carboxyphenylamino)-1-deoxy-D-ribulose 5-phosphate <=> Indoleglycerol phosphate + CO2 + H2O (R03508, EC 4.1.1.48). Catalysed by indole-3-glycerol phosphate synthase: BAE_17885.
(5) Indoleglycerol phosphate <=> L-Tryptophan. L-Serine + Indoleglycerol phosphate <=> L-Tryptophan + D-Glyceraldehyde 3-phosphate + H2O (R02722, EC 4.2.1.20). Catalysed by tryptophan synthase alpha chain: BAE_17870; tryptophan synthase beta chain: trpB (BAE_17875).

Reaction sequence 3
(1) Chorismate <=> Prephenate (R01715, EC 5.4.99.5). Catalysed by chorismate mutase: aroH (BAE_17900); chorismate mutase: BAE_00650; 3-deoxy-7-phosphoheptulonate synthase / chorismate mutase: BAE_01625.
(2) Prephenate => Phenylpyruvate. Prephenate <=> Phenylpyruvate + H2O + CO2 (R01373, EC 4.2.1.51). Catalysed by prephenate dehydratase: BAE_00645.
(3) Phenylpyruvate <=> L-Phenylalanine. L-Phenylalanine + 2-Oxoglutarate <=> Phenylpyruvate + L-Glutamate (R00694, EC 2.6.1.9). Catalysed by histidinol-phosphate aminotransferase: BAE_17865.

Reaction sequence 4
(1) Chorismate <=> Prephenate. Reaction R01715 (aroH, BAE_00650, BAE_01625), as in step 1 of reaction sequence 3.
(2) Prephenate <=> 3-(4-Hydroxyphenyl)pyruvate. Prephenate + NAD+ <=> 3-(4-Hydroxyphenyl)pyruvate + CO2 + NADH + H+ (R01728, EC 1.3.1.12). Catalysed by prephenate dehydrogenase: BAE_17860.
(3) 3-(4-Hydroxyphenyl)pyruvate <=> L-Tyrosine. L-Tyrosine + 2-Oxoglutarate <=> 3-(4-Hydroxyphenyl)pyruvate + L-Glutamate (R00734, EC 2.6.1.9). Catalysed by histidinol-phosphate aminotransferase: BAE_17865.

Further reactions
* L-Arogenate => L-Phenylalanine. L-Arogenate <=> L-Phenylalanine + H2O + CO2 (R00691, EC 4.2.1.51). Catalysed by prephenate dehydratase: BAE_00645.
* Indoleglycerol phosphate <=> Indole. Indoleglycerol phosphate <=> Indole + D-Glyceraldehyde 3-phosphate (R02340, EC 4.2.1.20). Catalysed by tryptophan synthase alpha chain: BAE_17870; tryptophan synthase beta chain: trpB.
* Indole => L-Tryptophan. L-Serine + Indole <=> L-Tryptophan + H2O (R00674, EC 4.2.1.20). Catalysed by tryptophan synthase alpha chain: BAE_17870; tryptophan synthase beta chain: trpB.

The pathway described above: Phenylalanine, tyrosine and tryptophan biosynthesis - Bacillus aerophilus
KEGG pathway baer00400
Class: Metabolism > Amino acid metabolism

Modules complete in this genome
* Shikimate pathway, phosphoenolpyruvate + erythrose-4P => chorismate (M00022)
